Fatty acid biosynthesis in Lactobacillus apis

Class: Lipid metabolism. Proteins placed by automatic annotation (unreviewed entries).

Other members. Genes: acpP (JF72_08440, A0A0F4LVL1)
